EMBL GEMs Rhizobium favelukesii LPU83: Phosphate and sulfur
Organism: Rhizobium favelukesii LPU83
7 reactions and 1 gene.
The model file names no subsystems; reactions are grouped by the subsystem or pathway that their identifiers have in BiGG, VMH, KEGG or MetaCyc, so a group may be only a fragment of its pathway.

1. FMN dependent monooxygenase  ethanesulfonate
   O2 + Ethanesulfonate + Flavin mononucleotide reduced => Acetaldehyde + FMN + H+ + H2O + Sulfite  (cytosol)
   Genes: WP_024312838.1

2. FmnRD dependent monooxygenase  methanesulfonate
   Methanesulfonate + O2 + Flavin mononucleotide reduced => Formaldehyde + FMN + H+ + H2O + Sulfite  (cytosol)
   Genes: WP_024312838.1

3. FMN dependent monooxygenase  butanesulfonate
   O2 + Butanesulfonate + Flavin mononucleotide reduced => Butanal + FMN + H+ + H2O + Sulfite  (cytosol)
   Genes: WP_024312838.1

4. FMN dependent monooxygenase  hexanesulfonate
   O2 + Flavin mononucleotide reduced + Hexanesulfonate => FMN + H+ + H2O + Sulfite + Hexanal  (cytosol)
   Genes: WP_024312838.1

5. FMN dependent monooxygenase  taurine
   O2 + Taurine + Flavin mononucleotide reduced => FMN + H+ + H2O + Sulfite + Aminoacetaldehyde  (cytosol)
   Genes: WP_024312838.1

6. FMN dependent monooxygenase  sulfoacetate
   O2 + Flavin mononucleotide reduced + Sulfoacetate => FMN + Glyoxylate + H+ + H2O + Sulfite  (cytosol)
   Genes: WP_024312838.1

7. FMN dependent monooxygenase  isethionate
   O2 + Flavin mononucleotide reduced + Isethionate => FMN + Glycolaldehyde + H+ + H2O + Sulfite  (cytosol)
   Genes: WP_024312838.1